Central Metabolism in Alteromonas stellipolaris LMG 21861
Subsystem of EMBL GEMs Alteromonas stellipolaris LMG 21861, a genome-scale metabolic model of Alteromonas stellipolaris LMG 21861. It holds 3 reactions and 5 genes.
The model file names no subsystems; reactions are grouped by the subsystem or pathway that their identifiers have in BiGG, VMH, KEGG or MetaCyc, so a group may be only a fragment of its pathway.

1. Glycerol-3-phosphate dehydrogenase (FAD), EC 1.1.99.5
   FAD + Glycerol 3-phosphate => Dihydroxyacetone phosphate + FADH2  (cytosol)
   Genes: glpD

2. Inositol 2-dehydrogenase, EC 1.1.1.18
   Myo-Inositol + NAD+ => H+ + NADH + 2-Inosose  (cytosol)
   Genes: WP_057790071.1 or AVL56_RS12220

3. 3-oxoacid CoA-transferase (Succinyl-CoA: acetoacetate), EC 2.8.3.5
   Acetoacetate + Succinyl-CoA => Acetoacetyl-CoA + Succinate  (cytosol)
   Genes: WP_057791741.1 or WP_057791743.1 or (WP_057791741.1 and WP_057791743.1)

Genes: glpD, WP_057790071.1, AVL56_RS12220, WP_057791741.1, WP_057791743.1